Oxidative phosphorylation in Pseudomonas jilinensis

Class: Energy metabolism. Proteins placed by automatic annotation (unreviewed entries).

Member: cytochrome-c oxidase (EC 7.1.1.9). Genes: ccoN (C2846_11550, A0A396RZZ8), ctaD (C2846_13275, A0A396S1H7)
  4 Fe(II)-[cytochrome c] + O2 + 8 H(+)(in) = 4 Fe(III)-[cytochrome c] + 2 H2O + 4 H(+)(out) [RHEA:11436]
Other members. Genes: ccoP (C2846_11565, A0A396SC11)
